LPS core biosynthesis in Thauera propionica

Class: Bacterial outer membrane biogenesis. Proteins placed by automatic annotation (unreviewed entries).

Member: lipid IVA 3-deoxy-D-manno-octulosonic acid transferase (EC 2.4.99.12). Genes: CGK74_09425 (A0A235EYF2)
  lipid IVA (E. coli) + CMP-3-deoxy-beta-D-manno-octulosonate = alpha-Kdo-(2->6)-lipid IVA (E. coli) + CMP + H(+) [RHEA:28066]
